A KEGG organism pathway
Organism: Priestia sp. MF3 (Prokaryotes > Bacteria > Bacilli > Priestia)
Projected from a reference pathway through KEGG orthologs, so not all of it need apply to this organism.
Only part of this genome's gene assignments is listed here.

Genes
- polA (ACN5XJ_23690): DNA polymerase I [K02335; EC 2.7.7.7]
- dnaE (ACN5XJ_23765): DNA polymerase III subunit alpha [K02337; EC 2.7.7.7]
- dnaN (ACN5XJ_00010): DNA polymerase III subunit beta [K02338; EC 2.7.7.7]
- holB (ACN5XJ_00255): DNA polymerase III subunit delta' [K02341; EC 2.7.7.7]
- dnaX (ACN5XJ_00125): DNA polymerase III subunit gamma/tau [K02343; EC 2.7.7.7]

The pathway described above: DNA replication - Priestia sp. MF3
KEGG pathway prie03030
Class: Genetic Information Processing > Replication and repair
